Pathway: Neuroactive ligand-receptor interaction - Luidia clathrata (European starfish)
KEGG pathway arun04080
Organism: Luidia clathrata (European starfish) (Eukaryotes > Animals > other Deuterostomes > Echinoderms)
Genes are placed on KEGG's reference pathway by orthology. The organism may not use every step.
Class: Environmental Information Processing > Signaling molecules and interaction

Interactions and regulation (reference wiring, genes placed by orthology)
Key: -> activation, -| inhibition, => induced expression, =| repressed expression, --- binding, -+- dissociation, ..> indirect effect, -/- lost interaction, ... state change.
Acetylcholine -> 117296377 [CHRM2] group (117296377 [CHRM2], 117292159 [CHRM3], 117292392 [CHRM3], 117292395 [CHRM3], 117297752 [CHRM3], 117300758 [CHRM3], 117290587 [CHRM4], 117292853 [CHRM4], 117293786 [CHRM4], 117305156 [CHRM4], 117292396 [CHRM5], 117304490 [CHRMN])
L-Adrenaline/L-Noradrenaline -> 117289459 [ADRA1A] group (117289459 [ADRA1A], 117291261 [ADRA1A], 117295127 [ADRA1A], 117295477 [ADRA1A], 117295874 [ADRA1A], 117298900 [ADRA1A], 117300274 [ADRA1A], 117305784 [ADRA1A], 117296725 [ADRA1B], 117294573 [ADRA1D], 117294690 [ADRA1D], 117295291 [ADRA1D], 117295351 [ADRA1D], 117295470 [ADRA1D], 117295625 [ADRA1D], 117295652 [ADRA1D], 117295770 [ADRA1D], 117298722 [ADRA2A], 117305583 [ADRA2A], 117288958 [ADRA2B], 117294424 [ADRA2B], 117294697 [ADRB1], 117298698 [ADRB1], 117292720 [ADRB2], 117294807 [ADRB2], 117296303 [ADRB2], 117300198 [ADRB2], 117300620 [ADRB2], 117303021 [ADRB2], 117295308 [ADRB3], 117295350 [ADRB3], 117297614 [ADRB3], 117300411 [ADRB3])
Dopamine -> 117294602 [DRD1] group (117294602 [DRD1], 117295021 [DRD1], 117295066 [DRD1], 117289579 [DRD2], 117294007 [DRD2], 117294306 [DRD2], 117294668 [DRD2], 117294682 [DRD2], 117294692 [DRD2], 117296807 [DRD2], 117300259 [DRD2], 117303209 [DRD2], 117303218 [DRD2], 117303461 [DRD2], 117305595 [DRD2], 117307421 [DRD2], 117307428 [DRD2], 117290086 [DRD3], 117295058 [DRD3], 117303361 [DRD3], 117294564 [DRD4], 117292115 [DRD5], 117294840 [DRD1N], 117295164 [DRD1N])
117294390 [AVP]/117294921 [AVP] -> 117291110 [AVPR1A]
Calcitonin -> 117299934 [CALCR]/117300368 [CALCR]
117300387 [LYPD6]/117299403 [LYNX1] -> 117290365 [CHRNA2] group (117290365 [CHRNA2], 117290373 [CHRNA3], 117290483 [CHRNA3], 117290712 [CHRNA3], 117295456 [CHRNA3], 117291339 [CHRNA6], 117288985 [CHRNA7], 117290485 [CHRNA7], 117290486 [CHRNA7], 117290487 [CHRNA7], 117290489 [CHRNA7], 117290527 [CHRNA7], 117290528 [CHRNA7], 117290529 [CHRNA7], 117295810 [CHRNA7], 117304010 [CHRNA7], 117290525 [CHRNA9], 117294623 [CHRNA9], 117297970 [CHRNA9], 117294377 [CHRNA10], 117294517 [CHRNA10], 117294525 [CHRNA10], 117295061 [CHRNA10], 117295136 [CHRNA10], 117295508 [CHRNA10], 117295963 [CHRNA10], 117296108 [CHRNA10], 117298564 [CHRNA10], 117301442 [CHRNA10], 117302496 [CHRNA10], 117303400 [CHRNB1], 117290083 [CHRNB4])
N-Acetylaspartylglutamate -> 117291603 [GRIN1]/117297889 [GRIN3A]
4-Aminobutanoate -> 117294068 [GABRA]/117293318 [GABRB]/117293843 [GABRB]
Acetylcholine -> 117290365 [CHRNA2] group
Serotonin -> 117290041 [HTR1] group (117290041 [HTR1], 117293797 [HTR1], 117296583 [HTR1], 117298720 [HTR1], 117303227 [HTR1], 117305425 [HTR1], 117305573 [HTR1], 117298757 [HTR2], 117293791 [HTR4], 117297601 [HTR4], 117297686 [HTR4], 117297753 [HTR4], 117294303 [HTR7], 117306310 [HTR7], 117306588 [HTR7])
Histamine -> 117307430 [HRH1] group (117307430 [HRH1], 117290733 [HRH2], 117293690 [HRH2], 117294353 [HRH2], 117296075 [HRH2], 117296113 [HRH2], 117296305 [HRH2], 117296382 [HRH2], 117298671 [HRH2], 117304832 [HRH2], 117291259 [HRH3], 117293555 [HRH3], 117299454 [HRH3], 117301016 [HRH3], 117302432 [HRH3], 117302498 [HRH3], 117303070 [HRH3], 117307011 [HRH3], 117307023 [HRH3])
Tyramine/Tryptamine/Octopamine -> 117287969 [TAAR] group (117287969 [TAAR], 117288000 [TAAR], 117288005 [TAAR], 117288479 [TAAR], 117289073 [TAAR], 117290221 [TAAR], 117291308 [TAAR], 117291372 [TAAR], 117293374 [TAAR], 117293550 [TAAR], 117295676 [TAAR], 117296874 [TAAR], 117298594 [TAAR], 117302273 [TAAR], 117307188 [TAAR])
ATP/UTP/ADP -> 117290156 [P2RX4]/117290585 [P2RX4]
L-Glutamate -> 117295466 [GRIA1] group (117295466 [GRIA1], 117295467 [GRIA1], 117295648 [GRIA1], 117293365 [GRIA2], 117293400 [GRIA4], 117296346 [GRIK1], 117296923 [GRIK2], 117290607 [GRIK3], 117291603 [GRIN1], 117297889 [GRIN3A])
L-Aspartate -> 117295466 [GRIA1] group
L-Cysteate -> 117295466 [GRIA1] group
L-Homocysteic acid -> 117295466 [GRIA1] group
117291905 [GPHA2] group (117291905 [GPHA2], 117291914 [GPHA2], 117297567 [GPHB5], 117306966 [GPHB5]) -> 117298053 [TSHR]
Melatonin -> 117292409 [MTNR1A] group (117292409 [MTNR1A], 117292410 [MTNR1A], 117293565 [MTNR1A], 117296744 [MTNR1A], 117296745 [MTNR1A], 117301020 [MTNR1A], 117301021 [MTNR1A], 117305418 [MTNR1A], 117293059 [MTNR1B], 117293544 [MTNR1B])
Glycine -> 117288222 [GLRA1] group (117288222 [GLRA1], 117288408 [GLRA1], 117301030 [GLRA1], 117287953 [GLRA3], 117296161 [GLRA3])
beta-Alanine -> 117288222 [GLRA1] group
Taurine -> 117288222 [GLRA1] group
Bombesin -> 117288020 [NMBR] group (117288020 [NMBR], 117293176 [NMBR], 117296617 [NMBR], 117300711 [NMBR], 117300712 [NMBR], 117288343 [GRPR], 117293205 [GRPR], 117293906 [GRPR], 117296041 [BRS3], 117300856 [BRS3])
Morphine -> 117290694 [OPRD1] group (117290694 [OPRD1], 117298702 [OPRK1], 117301747 [OPRM1], 117291098 [OPRL1], 117293186 [OPRL1], 117295645 [OPRL1], 117298027 [OPRL1], 117298868 [OPRL1], 117301743 [OPRL1], 117301744 [OPRL1], 117301745 [OPRL1], 117302596 [OPRL1])
Endomorphin-1/Endomorphin-2 -> 117290694 [OPRD1] group
Prostaglandin E2 -> 117291752 [PTGER4]/117298069 [PTGER4]
Porphyrin -> 117291566 [TSPO]
117295119 [RLN3] -> 117293693 [RXFP1] group (117293693 [RXFP1], 117296711 [RXFP2], 117299065 [RXFP2], 117299448 [RXFP2], 117299618 [RXFP2], 117299665 [RXFP2], 117301104 [RXFP2])
L-Glutamate/L-Aspartate/L-Cysteate -> 117294924 [GRM1] group (117294924 [GRM1], 117297076 [GRM1], 117296296 [GRM2], 117302752 [GRM2], 117306769 [GRM2], 117290376 [GRM3], 117294327 [GRM3], 117294687 [GRM3], 117294695 [GRM3], 117296753 [GRM3], 117291306 [GRM4], 117294913 [GRM4], 117295695 [GRM4], 117296679 [GRM5], 117298965 [GRM5], 117302606 [GRM5], 117302636 [GRM7], 117291357 [GRM8], 117306791 [GRM8])
Triiodothyronine/Thyroxine -> 117291698 [THRA]
Adenosine -> 117295047 [ADORA1] group (117295047 [ADORA1], 117291284 [ADORA2A], 117301052 [ADORA2A], 117301126 [ADORA2A], 117302670 [ADORA2A], 117302938 [ADORA2A], 117290098 [ADORA2B], 117290678 [ADORA2B], 117291754 [ADORA2B], 117293023 [ADORA2B], 117301111 [ADORA2B], 117291794 [ADORA3], 117302943 [ADORA3])
4-Aminobutanoate -> 117288272 [GABBR] group (117288272 [GABBR], 117288444 [GABBR], 117288529 [GABBR], 117290412 [GABBR], 117293293 [GABBR], 117293921 [GABBR], 117295638 [GABBR], 117295647 [GABBR], 117295665 [GABBR], 117295667 [GABBR], 117295668 [GABBR], 117295748 [GABBR], 117295926 [GABBR], 117296119 [GABBR], 117297682 [GABBR], 117299435 [GABBR], 117299451 [GABBR], 117300808 [GABBR], 117300946 [GABBR], 117301050 [GABBR], 117301058 [GABBR], 117301059 [GABBR], 117301710 [GABBR], 117301711 [GABBR], 117301865 [GABBR], 117303313 [GABBR], 117303345 [GABBR], 117303941 [GABBR], 117304017 [GABBR], 117304018 [GABBR], 117304493 [GABBR], 117305218 [GABBR], 117305451 [GABBR], 117306664 [GABBR], 117306809 [GABBR])
Progesterone -> 117305553 [PGRMC1_2]
Progesterone -> 117299274 [PAQR6]
Progesterone -> the complex of 117305553 [PGRMC1_2] + 117290277 [TMEM97]

Genes
117296377: muscarinic acetylcholine receptor gar-2-like isoform X1 [K04130]
117292159: D(3) dopamine receptor-like [K04131]
117292392: muscarinic acetylcholine receptor M1-like [K04131]
117292395: muscarinic acetylcholine receptor M3-like [K04131]
117297752: muscarinic acetylcholine receptor DM1-like [K04131]
117300758: muscarinic acetylcholine receptor M1-like [K04131]
117290587: muscarinic acetylcholine receptor M3-like [K04132]
117292853: muscarinic acetylcholine receptor M4-like [K04132]
117293786: muscarinic acetylcholine receptor M5-like [K04132]
117305156: tyramine receptor Ser-2-like [K04132]
117292396: muscarinic acetylcholine receptor M3-like [K04133]
117304490: G-protein coupled receptor 52-like [K04134]
117289459: melatonin receptor type 1B-A-like [K04135]
117291261: alpha-1A adrenergic receptor-like [K04135]
117295127: G-protein coupled receptor moody-like [K04135]
117295477: muscarinic acetylcholine receptor M4-like [K04135]
117295874: alpha-1A adrenergic receptor-like [K04135]
117298900: alpha-1A adrenergic receptor-like [K04135]
117300274: alpha-1A adrenergic receptor-like [K04135]
117305784: trace amine-associated receptor 9-like [K04135]
117296725: alpha-1A adrenergic receptor-like [K04136]
117294573: dopamine receptor 2-like [K04137]
117294690: alpha-1A adrenergic receptor-like [K04137]
117295291: rhodopsin, GQ-coupled-like [K04137]
117295351: muscarinic acetylcholine receptor M4-like [K04137]
117295470: LOW QUALITY PROTEIN: alpha-1B adrenergic receptor-like [K04137]
117295625: alpha-1B adrenergic receptor-like [K04137]
117295652: alpha-1B adrenergic receptor-like [K04137]
117295770: beta-4C adrenergic receptor-like [K04137]
117298722: gastrin/cholecystokinin type B receptor-like [K04138]
117305583: gastrin/cholecystokinin type B receptor-like [K04138]
117288958: histamine H3 receptor-like [K04139]
117294424: alpha-2A adrenergic receptor-like [K04139]
117294697: octopamine receptor-like [K04141]
117298698: beta-1 adrenergic receptor-like [K04141]
117292720: rhodopsin, GQ-coupled-like [K04142]
117294807: beta-1 adrenergic receptor-like [K04142]
117296303: beta-1 adrenergic receptor-like [K04142]
117300198: histamine H2 receptor-like [K04142]
117300620: beta-2 adrenergic receptor-like [K04142]
117303021: beta-2 adrenergic receptor-like [K04142]
117295308: melanopsin-like [K04143]
117295350: beta-4C adrenergic receptor-like [K04143]
117297614: alpha-1A adrenergic receptor-like [K04143]
117300411: beta-3 adrenergic receptor-like [K04143]
117294602: dopamine receptor 1-like [K04144]
117295021: D(1) dopamine receptor-like [K04144]
117295066: D(1) dopamine receptor-like [K04144]
117289579: muscarinic acetylcholine receptor M1-like [K04145]
117294007: neuropeptides B/W receptor type 2-like [K04145]
117294306: D(2)-like dopamine receptor [K04145]
117294668: G-protein coupled receptor 84-like [K04145]
117294682: 5-hydroxytryptamine receptor 1A-like [K04145]
117294692: uncharacterized protein LOC117294692 [K04145]
117296807: alpha-2B adrenergic receptor-like [K04145]
117300259: D(2) dopamine receptor-like [K04145]
117303209: cholecystokinin receptor type A-like [K04145]
117303218: gastrin/cholecystokinin type B receptor-like [K04145]
117303461: gastrin/cholecystokinin type B receptor-like [K04145]
117305595: 5-hydroxytryptamine receptor 2B-like [K04145]
117307421: tyramine receptor 1-like [K04145]
117307428: gastrin/cholecystokinin type B receptor-like [K04145]
117290086: gastrin/cholecystokinin type B receptor-like [K04146]
117295058: D(2)-like dopamine receptor [K04146]
117303361: alpha-2Da adrenergic receptor-like [K04146]
117294564: octopamine receptor-like [K04147]
117292115: alpha-2Db adrenergic receptor-like [K05840]
117294840: probable G-protein coupled receptor No9 [K04148]
117295164: dopamine receptor 2-like [K04148]
117307430: gastrin/cholecystokinin type B receptor-like [K04149]
117290733: histamine H2 receptor-like isoform X1 [K04150]
117293690: G-protein coupled receptor 161-like [K04150]
117294353: histamine H2 receptor-like [K04150]
117296075: histamine H2 receptor-like [K04150]
117296113: histamine H2 receptor-like [K04150]
117296305: histamine H2 receptor-like [K04150]
117296382: beta-1 adrenergic receptor-like [K04150]
117298671: histamine H2 receptor-like [K04150]
117304832: probable G-protein coupled receptor 21 [K04150]
117291259: octopamine receptor 1-like [K04151]
117293555: histamine H3 receptor-like [K04151]
117299454: muscarinic acetylcholine receptor M5-like [K04151]
117301016: probable G-protein coupled receptor No9 [K04151]
117302432: octopamine receptor Oamb-like [K04151]
117302498: octopamine receptor 1-like [K04151]
117303070: histamine H3 receptor-like [K04151]
117307011: alpha-2A adrenergic receptor-like [K04151]
117307023: muscarinic acetylcholine receptor M4-like [K04151]
117290041: probable G-protein coupled receptor No18 [K04153]
117293797: muscarinic acetylcholine receptor M3-like [K04153]
117296583: protein trapped in endoderm-1-like [K04153]
117298720: octopamine receptor-like [K04153]
117303227: cholecystokinin receptor type A-like [K04153]
117305425: D(2) dopamine receptor-like [K04153]
117305573: muscarinic acetylcholine receptor M1-like [K04153]
117298757: 5-hydroxytryptamine receptor 2C-like [K04157]
117293791: beta-1 adrenergic receptor-like [K04160]
117297601: 5-hydroxytryptamine receptor 4-like [K04160]
117297686: 5-hydroxytryptamine receptor 1A-like [K04160]
117297753: probable G-protein coupled receptor No9 [K04160]
117294303: 5-hydroxytryptamine receptor 1F-like [K04163]
117306310: 5-hydroxytryptamine receptor-like [K04163]
117306588: probable G-protein coupled receptor No18 [K04163]
117287969: trace amine-associated receptor 5-like [K05051]
117288000: neuromedin-U receptor 2-like [K05051]
117288005: melatonin receptor type 1B-like [K05051]
117288479: trace amine-associated receptor 1-like [K05051]
117289073: trace amine-associated receptor 9-like [K05051]
117290221: trace amine-associated receptor 5-like [K05051]
117291308: alpha-1B adrenergic receptor-like [K05051]
117291372: trace amine-associated receptor 8b-like [K05051]
117293374: probable G-protein coupled receptor 21 [K05051]
117293550: dopamine receptor 1-like [K05051]
117295676: trace amine-associated receptor 9-like [K05051]
117296874: octopamine receptor Oamb-like [K05051]
117298594: cholecystokinin receptor-like [K05051]
117302273: kappa-type opioid receptor-like [K05051]
117307188: melatonin receptor type 1C-like [K05051]
117288020: gastrin-releasing peptide receptor-like [K04168]
117293176: neuromedin-B receptor-like [K04168]
117296617: LOW QUALITY PROTEIN: phe13-bombesin receptor-like [K04168]
117300711: bombesin receptor subtype-3-like [K04168]
117300712: bombesin receptor subtype-3-like [K04168]
117288343: neuropeptide CCHamide-1 receptor-like [K04169]
117293205: galanin receptor type 1-like [K04169]
117293906: gastrin-releasing peptide receptor-like [K04169]
117296041: neuromedin-B receptor-like [K04170]
117300856: neuropeptide CCHamide-1 receptor-like [K04170]
117291305: cholecystokinin receptor type A-like [K04194]
117293799: cholecystokinin receptor-like [K04194]
117297511: allatostatin-A receptor-like [K04194]
117301010: dopamine receptor 2-like [K04194]
117303235: cholecystokinin receptor type A-like [K04194]
117305078: cholecystokinin receptor type A-like [K04194]
117298746: gastrin/cholecystokinin type B receptor-like [K04195]
117305529: tyramine receptor Ser-2-like [K04195]
117305563: gastrin/cholecystokinin type B receptor-like [K04195]
117288026: galanin receptor type 1-like [K04230]
117288680: G-protein coupled receptor moody-like [K04230]
117294380: histamine H2 receptor-like [K04230]
117296673: galanin receptor type 1-like [K04230]
117298296: neuromedin-U receptor 2-like [K04230]
117298877: galanin receptor type 1-like [K04230]
117299020: somatostatin receptor type 5-like [K04230]
117299035: galanin receptor type 1-like [K04230]
117287968: galanin receptor type 2-like [K04231]
117288004: kappa-type opioid receptor-like [K04231]
117288007: probable G-protein coupled receptor 83 [K04231]
117288012: substance-P receptor-like [K04231]
117288013: substance-P receptor-like [K04231]
117288014: substance-P receptor-like [K04231]
117288015: substance-P receptor-like [K04231]
117288016: galanin receptor type 2-like [K04231]
117288017: substance-P receptor-like [K04231]
117288018: substance-P receptor-like [K04231]
117288105: RYamide receptor-like [K04231]
117288106: C-X-C chemokine receptor type 5-like [K04231]
117290110: gastrin/cholecystokinin type B receptor-like [K04231]
117290120: neuropeptide SIFamide receptor-like [K04231]
117290220: adenosine receptor A2b-like [K04231]
117290447: bombesin receptor subtype-3-like [K04231]
117290476: allatostatin-A receptor-like [K04231]
117290636: histamine H2 receptor-like [K04231]
117291333: LOW QUALITY PROTEIN: neuromedin-U receptor 2-like [K04231]
117291783: allatostatin-A receptor-like isoform X1 [K04231]
117291795: galanin receptor type 2-like [K04231]
117292563: allatostatin-A receptor-like [K04231]
117292595: galanin receptor type 1-like [K04231]
117292611: QRFP-like peptide receptor [K04231]
117293694: galanin receptor type 1-like [K04231]
117293777: octopamine receptor beta-2R-like [K04231]
117293865: G-protein coupled receptor moody-like [K04231]
117293949: galanin receptor type 1-like [K04231]
117294043: octopamine receptor beta-2R-like [K04231]
117294714: somatostatin receptor type 4-like [K04231]
117294860: octopamine receptor 1-like [K04231]
117295546: galanin receptor type 2-like [K04231]
117295653: galanin receptor type 2-like [K04231]
117295708: adenosine receptor A2a-like [K04231]
117295917: cholecystokinin receptor type A-like [K04231]
117296831: galanin receptor type 1-like [K04231]
117297747: allatostatin-A receptor-like [K04231]
117298628: thyrotropin-releasing hormone receptor-like [K04231]
117298718: substance-K receptor-like [K04231]
117298719: somatostatin receptor type 5-like [K04231]
117298928: RYamide receptor-like [K04231]
117299702: growth hormone secretagogue receptor type 1-like [K04231]
117299929: galanin receptor type 1-like [K04231]
117300290: cholecystokinin receptor type A-like [K04231]
117302405: somatostatin receptor type 5-like [K04231]
117302414: kappa-type opioid receptor-like [K04231]
117305264: galanin receptor type 3-like [K04231]
117305324: kappa-type opioid receptor-like [K04231]
117306501: orexin receptor type 2-like [K04231]
117307069: kappa-type opioid receptor-like [K04231]
117307140: allatostatin-A receptor-like [K04231]
117288849: galanin receptor type 2-like [K04232]
117304931: galanin receptor type 1-like [K04232]
117305420: 5-hydroxytryptamine receptor 2A-like [K04232]
117307056: galanin receptor type 2-like [K04232]
117289874: thyrotropin-releasing hormone receptor-like [K04284]
117290456: growth hormone secretagogue receptor type 1-like [K04284]
117290673: orexin receptor type 2-like [K04284]
117291405: thyrotropin-releasing hormone receptor-like [K04284]
117293240: kappa-type opioid receptor-like [K04284]
117293559: neuropeptides capa receptor-like [K04284]
117297751: thyrotropin-releasing hormone receptor-like [K04284]
117300792: growth hormone secretagogue receptor type 1-like isoform X1 [K04284]
117288783: G-protein coupled receptor 54-like [K08374]
117293199: type-1 angiotensin II receptor A-like [K08374]
117293850: somatostatin receptor type 5-like [K08374]
117295658: G-protein coupled receptor 54-like [K08374]
117295721: kiSS-1 receptor-like [K08374]
117295759: G-protein coupled receptor 54-like [K08374]
117295898: G-protein coupled receptor 54-like [K08374]
117295990: G-protein coupled receptor 54-like [K08374]
117296123: G-protein coupled receptor 54-like [K08374]
117299873: G-protein coupled receptor 54-like [K08374]
117299922: G-protein coupled receptor 54-like [K08374]
117300132: G-protein coupled receptor 54-like [K08374]
117300163: G-protein coupled receptor 54-like [K08374]
117307391: octopamine receptor-like [K08374]
117291371: beta-1 adrenergic receptor-like [K05266]
117291871: beta-1 adrenergic receptor-like [K05266]
117290037: neuromedin-U receptor 2-like [K05052]
117290038: neuromedin-U receptor 2-like [K05052]
117290155: kappa-type opioid receptor-like [K05052]
117290623: delta-type opioid receptor-like [K05052]
117290815: kappa-type opioid receptor-like [K05052]
117292942: pineal opsin-like [K05052]
117293222: pyrokinin-1 receptor-like [K05052]
117293241: thyrotropin-releasing hormone receptor-like [K05052]
117293744: thyrotropin-releasing hormone receptor-like [K05052]
117294351: neuropeptides capa receptor-like [K05052]
117297099: trissin receptor-like [K05052]
117299551: kappa-type opioid receptor-like [K05052]
117290153: neuromedin-U receptor 2-like [K05053]
117290154: growth hormone secretagogue receptor type 1-like [K05053]
117293475: C-C chemokine receptor 1-like protein 1 [K05053]
117298276: pyrokinin-1 receptor-like [K05053]
117301082: neuromedin-U receptor 2-like [K05053]
117301084: neuromedin-U receptor 2-like [K05053]
117306305: neuromedin-U receptor 2-like [K05053]
117288008: neuropeptide FF receptor 2-like [K08375]
117288009: neuropeptide FF receptor 2-like [K08375]
117304084: neuropeptide FF receptor 2-like [K08375]
117291282: neuropeptide S receptor-like isoform X1 [K08376]
117295033: free fatty acid receptor 4-like [K04205]
117294865: probable G-protein coupled receptor 83 [K04210]
117302966: delta-type opioid receptor-like [K04210]
117292866: somatostatin receptor type 5-like [K05268]
117290694: kappa-type opioid receptor-like [K04213]
117298702: kappa-type opioid receptor-like [K04214]
117301747: mu-type opioid receptor-like [K04215]
117291098: kappa-type opioid receptor-like [K04216]
117293186: neuromedin-U receptor 2-like [K04216]
117295645: nociceptin receptor-like [K04216]
117298027: delta-type opioid receptor-like [K04216]
117298868: allatostatin-A receptor-like [K04216]
117301743: nociceptin receptor-like [K04216]
117301744: nociceptin receptor-like [K04216]
117301745: nociceptin receptor-like [K04216]
117302596: nociceptin receptor-like [K04216]
117298991: uncharacterized protein LOC117298991 isoform X1 [K27951]
117299391: opioid growth factor receptor-like protein 1 [K27951]
117288117: uncharacterized protein LOC117288117 [K08378]
117294700: octopamine receptor 1-like [K08378]
117298982: somatostatin receptor type 5-like [K08378]
117302658: galanin receptor type 1-like [K08378]
117303599: QRFP-like peptide receptor [K08378]
117288526: D(2) dopamine receptor-like [K04239]
117291304: cholecystokinin receptor type A-like [K04239]
117294077: neuropeptides capa receptor-like [K04239]
117296110: neuromedin-U receptor 2-like [K04239]
117297823: G-protein coupled receptor 54-like [K04239]
117301454: orexin receptor type 2-like [K04239]
117304030: prolactin-releasing peptide receptor-like [K04239]
117304878: orexin receptor type 2-like [K04239]
117305080: cholecystokinin receptor type A-like [K04239]
117294825: somatostatin receptor type 2-like [K04218]
117295875: somatostatin receptor type 2-like [K04218]
117295911: somatostatin receptor type 2-like [K04218]
117303306: neuropeptide Y receptor type 6-like [K04218]
117294069: somatostatin receptor type 5-like [K04219]
117290714: kappa-type opioid receptor-like [K04220]
117292729: delta-type opioid receptor-like [K04220]
117300722: somatostatin receptor type 2-like [K04220]
117302148: somatostatin receptor type 2-like [K04220]
117302560: allatostatin-A receptor-like [K04220]
117291489: somatostatin receptor type 5-like [K04221]
117302424: trissin receptor-like [K04221]
117296717: substance-K receptor-like [K04223]
117304134: tachykinin-like peptides receptor 99D [K04223]
117303592: tachykinin-like peptides receptor 99D [K04224]
117303755: substance-P receptor-like [K04224]
117303896: tachykinin-like peptides receptor 86C [K04224]
117294390: uncharacterized protein LOC117294390 [K05242]
117294921: neurophysin 2-like [K05242]
117291110: oxytocin receptor-like [K04226]
117302078: trypsin-like [K01312; EC 3.4.21.4]
117302121: trypsin-2-like [K01312; EC 3.4.21.4]
117302122: trypsin-like [K01312; EC 3.4.21.4]
117302393: trypsin alpha-3-like [K01312; EC 3.4.21.4]
117302394: mite allergen Der f 3-like [K01312; EC 3.4.21.4]
117302411: trypsin-like [K01312; EC 3.4.21.4]
117302488: trypsin alpha-3-like [K01312; EC 3.4.21.4]
117302565: trypsin-2-like [K01312; EC 3.4.21.4]
117302566: trypsin-2-like [K01312; EC 3.4.21.4]
117302567: anionic trypsin-2-like [K01312; EC 3.4.21.4]
117302570: trypsin-like [K01312; EC 3.4.21.4]
117302589: mite allergen Der f 3-like [K01312; EC 3.4.21.4]
117302707: trypsin alpha-3-like [K01312; EC 3.4.21.4]
117305544: transmembrane protease serine 9-like [K01312; EC 3.4.21.4]
117293479: C-C chemokine receptor type 3-like [K04314]
117305342: neuromedin-U receptor 2-like [K04314]
117307443: histamine H2 receptor-like [K04314]
117297384: cholecystokinin receptor type A-like [K05054]
117291905: thyrostimulin alpha-2 subunit-like [K25483]
117291914: thyrostimulin alpha-2 subunit-like [K25483]
117297567: glycoprotein hormone beta-5-like [K25484]
117306966: gonadotropin subunit beta-2-like [K25484]
117298053: follicle-stimulating hormone receptor-like [K04249]
117291752: prostaglandin E2 receptor EP4 subtype-like [K04261]
117298069: prostaglandin E2 receptor EP4 subtype-like [K04261]
117295047: adenosine receptor A3-like [K04265]
117291284: trace amine-associated receptor 13c-like [K04266]
117301052: histamine H2 receptor-like [K04266]
117301126: adenosine receptor A2a-like [K04266]
117302670: adenosine receptor A3-like [K04266]
117302938: 5-hydroxytryptamine receptor 1A-like [K04266]
117290098: LOW QUALITY PROTEIN: melanocortin receptor 4-like [K04267]
117290678: adenosine receptor A1-like [K04267]
117291754: adenosine receptor A3-like [K04267]
117293023: octopamine receptor-like [K04267]
117301111: adenosine receptor A2b-like [K04267]
117291794: histamine H2 receptor-like [K04268]
117302943: adenosine receptor A3-like [K04268]
117295724: gonadotropin-releasing hormone II receptor-like [K04280]
117290036: pyrokinin-1 receptor-like [K04282]
117293478: thyrotropin-releasing hormone receptor-like [K04282]
117293691: somatostatin receptor type 5-like [K04282]
117293962: neuropeptides capa receptor-like [K04282]
117295004: alpha-1A adrenergic receptor-like [K04282]
117305669: thyrotropin-releasing hormone receptor-like [K04282]
117292409: melatonin receptor type 1A-A-like [K04285]
117292410: melatonin receptor type 1A-like [K04285]
117293565: melatonin receptor type 1B-A-like [K04285]
117296744: adenosine receptor A2a-like [K04285]
117296745: adenosine receptor A2a-like [K04285]
117301020: melatonin receptor type 1B-B-like [K04285]
117301021: melatonin receptor type 1B-B-like [K04285]
117305418: melatonin receptor type 1A-like [K04285]
117293059: melatonin receptor type 1B-B-like [K04286]
117293544: melatonin receptor type 1B-A-like [K04286]
117295119: gonad-stimulating substance-like [K22000]
117293693: relaxin receptor 1-like isoform X1 [K04306]
117296711: relaxin receptor 2-like [K04307]
117299065: G-protein coupled receptor GRL101-like [K04307]
117299448: G-protein coupled receptor GRL101-like [K04307]
117299618: G-protein coupled receptor GRL101-like [K04307]
117299665: G-protein coupled receptor GRL101-like [K04307]
117301104: relaxin receptor 1-like [K04307]
117299934: calcitonin gene-related peptide type 1 receptor-like isoform X1 [K04576]
117300368: PDF receptor-like isoform X1 [K04576]
117300004: parathyroid hormone/parathyroid hormone-related peptide receptor-like isoform X1 [K04578]
117295035: corticotropin-releasing factor receptor 1-like isoform X1 [K04579]
117299997: corticotropin-releasing factor receptor 2-like [K04579]
117300263: corticotropin-releasing factor receptor 2-like [K04579]
117299824: vasoactive intestinal polypeptide receptor-like isoform X1 [K04585]
117295152: vasoactive intestinal polypeptide receptor-like isoform X1 [K04589]
117294924: metabotropic glutamate receptor 1-like [K04603]
117297076: metabotropic glutamate receptor 1-like [K04603]
117296296: metabotropic glutamate receptor 2-like [K04605]
117302752: metabotropic glutamate receptor 3-like [K04605]
117306769: metabotropic glutamate receptor 3-like isoform X1 [K04605]
117290376: metabotropic glutamate receptor-like [K04606]
117294327: metabotropic glutamate receptor-like [K04606]
117294687: metabotropic glutamate receptor 7-like [K04606]
117294695: metabotropic glutamate receptor-like [K04606]
117296753: metabotropic glutamate receptor 3-like [K04606]
117291306: metabotropic glutamate receptor 4-like [K04607]
117294913: metabotropic glutamate receptor 4-like [K04607]
117295695: metabotropic glutamate receptor 4-like [K04607]
117296679: metabotropic glutamate receptor 3-like [K04604]
117298965: metabotropic glutamate receptor 3-like isoform X1 [K04604]
117302606: metabotropic glutamate receptor 5-like [K04604]
117302636: metabotropic glutamate receptor 4-like [K04609]
117291357: metabotropic glutamate receptor 8-like [K04610]
117306791: metabotropic glutamate receptor 4-like isoform X1 [K04610]
117288272: gamma-aminobutyric acid type B receptor subunit 2-like [K04615]
117288444: gamma-aminobutyric acid type B receptor subunit 2-like isoform X1 [K04615]
117288529: gamma-aminobutyric acid type B receptor subunit 2-like [K04615]
117290412: gamma-aminobutyric acid type B receptor subunit 1-like isoform X1 [K04615]
117293293: gamma-aminobutyric acid type B receptor subunit 2-like [K04615]
117293921: gamma-aminobutyric acid type B receptor subunit 2-like [K04615]
117295638: gamma-aminobutyric acid type B receptor subunit 2-like [K04615]
117295647: gamma-aminobutyric acid type B receptor subunit 2-like [K04615]
117295665: gamma-aminobutyric acid type B receptor subunit 2-like [K04615]
117295667: gamma-aminobutyric acid type B receptor subunit 2-like [K04615]
117295668: gamma-aminobutyric acid type B receptor subunit 2-like [K04615]
117295748: gamma-aminobutyric acid type B receptor subunit 2-like [K04615]
117295926: gamma-aminobutyric acid type B receptor subunit 2-like [K04615]
117296119: gamma-aminobutyric acid type B receptor subunit 2-like [K04615]
117297682: gamma-aminobutyric acid type B receptor subunit 1-like [K04615]
117299435: gamma-aminobutyric acid type B receptor subunit 2-like [K04615]
117299451: gamma-aminobutyric acid type B receptor subunit 2-like [K04615]
117300808: gamma-aminobutyric acid type B receptor subunit 1-like isoform X1 [K04615]
117300946: gamma-aminobutyric acid type B receptor subunit 1-like [K04615]
117301050: gamma-aminobutyric acid type B receptor subunit 1-like [K04615]
117301058: gamma-aminobutyric acid type B receptor subunit 1-like [K04615]
117301059: gamma-aminobutyric acid type B receptor subunit 1-like [K04615]
117301710: gamma-aminobutyric acid type B receptor subunit 2-like [K04615]
117301711: gamma-aminobutyric acid type B receptor subunit 1-like [K04615]
117301865: gamma-aminobutyric acid type B receptor subunit 2-like isoform X1 [K04615]
117303313: gamma-aminobutyric acid type B receptor subunit 2-like [K04615]
117303345: gamma-aminobutyric acid type B receptor subunit 1-like [K04615]
117303941: gamma-aminobutyric acid type B receptor subunit 2-like [K04615]
117304017: gamma-aminobutyric acid type B receptor subunit 2-like [K04615]
117304018: gamma-aminobutyric acid type B receptor subunit 2-like [K04615]
117304493: gamma-aminobutyric acid type B receptor subunit 1-like [K04615]
117305218: gamma-aminobutyric acid type B receptor subunit 2-like [K04615]
117305451: gamma-aminobutyric acid type B receptor subunit 2-like [K04615]
117306664: gamma-aminobutyric acid type B receptor subunit 1-like [K04615]
117306809: uncharacterized protein LOC117306809 [K04615]
117299274: membrane progestin receptor gamma-B-like [K26169]
117291603: glutamate receptor ionotropic, NMDA 1-like isoform X1 [K05208]
117297889: glutamate receptor ionotropic, NMDA 3B-like isoform X1 [K05213]
117294068: gamma-aminobutyric acid receptor subunit alpha-2-like [K05175]
117293318: gamma-aminobutyric acid receptor subunit beta-3-like [K05181]
117293843: gamma-aminobutyric acid receptor subunit alpha-6-like [K05181]
117300387: ly6/PLAUR domain-containing protein 6-like [K25367]
117299403: ly-6/neurotoxin-like protein 1 [K25369]
117290365: neuronal acetylcholine receptor subunit alpha-4-like [K04804]
117290373: neuronal acetylcholine receptor subunit alpha-3-like [K04805]
117290483: neuronal acetylcholine receptor subunit alpha-2-like [K04805]
117290712: neuronal acetylcholine receptor subunit alpha-3-like [K04805]
117295456: neuronal acetylcholine receptor subunit alpha-4-like [K04805]
117291339: acetylcholine receptor subunit beta-type acr-2-like [K04808]
117288985: neuronal acetylcholine receptor subunit alpha-7-like [K04809]
117290485: neuronal acetylcholine receptor subunit beta-3-like [K04809]
117290486: neuronal acetylcholine receptor subunit beta-3-like [K04809]
117290487: neuronal acetylcholine receptor subunit beta-3-like [K04809]
117290489: neuronal acetylcholine receptor subunit alpha-7-like [K04809]
117290527: neuronal acetylcholine receptor subunit alpha-7-like [K04809]
117290528: acetylcholine receptor subunit alpha-type acr-16-like [K04809]
117290529: acetylcholine receptor subunit alpha-type acr-16-like [K04809]
117295810: neuronal acetylcholine receptor subunit alpha-7-like [K04809]
117304010: neuronal acetylcholine receptor subunit alpha-2-like [K04809]
117290525: neuronal acetylcholine receptor subunit alpha-9-like [K04810]
117294623: neuronal acetylcholine receptor subunit alpha-10-like [K04810]
117297970: neuronal acetylcholine receptor subunit alpha-10-like [K04810]
117294377: neuronal acetylcholine receptor subunit alpha-7-like [K04811]
117294517: neuronal acetylcholine receptor subunit alpha-10-like [K04811]
117294525: neuronal acetylcholine receptor subunit alpha-10-like [K04811]
117295061: neuronal acetylcholine receptor subunit beta-2-like isoform X1 [K04811]
117295136: neuronal acetylcholine receptor subunit beta-2-like [K04811]
117295508: neuronal acetylcholine receptor subunit alpha-9-like [K04811]
117295963: neuronal acetylcholine receptor subunit alpha-10-like isoform X1 [K04811]
117296108: neuronal acetylcholine receptor subunit alpha-3-like [K04811]
117298564: neuronal acetylcholine receptor subunit alpha-10-like [K04811]
117301442: neuronal acetylcholine receptor subunit alpha-10-like [K04811]
117302496: neuronal acetylcholine receptor subunit alpha-10-like [K04811]
117303400: acetylcholine receptor subunit beta-like [K04812]
117290083: neuronal acetylcholine receptor subunit alpha-4-like [K04815]
117290156: P2X purinoceptor 4-like [K05218]
117290585: P2X purinoceptor 4-like [K05218]
117295466: glutamate receptor 1-like [K05197]
117295467: glutamate receptor 2-like [K05197]
117295648: glutamate receptor 1-like [K05197]
117293365: glutamate receptor 2-like [K05198]
117293400: glutamate receptor 2-like isoform X1 [K05200]
117296346: glutamate receptor ionotropic, kainate 2-like [K05201]
117296923: glutamate receptor ionotropic, kainate 2-like [K05202]
117290607: glutamate receptor ionotropic, delta-2-like isoform X1 [K05203]
117288222: glycine receptor subunit alpha-3-like [K05193]
117288408: glycine receptor subunit alpha-2-like isoform X1 [K05193]
117301030: glycine receptor subunit alpha-4-like [K05193]
117287953: glycine receptor subunit alpha-3-like isoform X1 [K05195]
117296161: glycine receptor subunit alpha-4-like [K05195]
117291566: translocator protein-like [K05770]
117291698: thyroid hormone receptor alpha-like [K05547]
117305553: membrane-associated progesterone receptor component 1-like [K17278]
117290277: sigma intracellular receptor 2-like [K26171]
